Organism: Sphingomonas oligophenolica. Proteins placed by automatic annotation (unreviewed entries).

Sub-pathway: succinyl-CoA from propanoyl-CoA
Step 1 of 3: propionyl-CoA carboxylase (EC 6.4.1.3). Genes: EAH84_11680 (A0A502CBE4)
  propanoyl-CoA + hydrogencarbonate + ATP = (S)-methylmalonyl-CoA + ADP + phosphate + H(+) [RHEA:23720]

Pathway: propanoyl-CoA degradation (metabolic intermediate metabolism) in Sphingomonas oligophenolica.
